Glycolysis in Corynebacterium callunae DSM 20147

Class: Carbohydrate degradation. Proteins placed by automatic annotation (unreviewed entries).

Sub-pathway: D-glyceraldehyde 3-phosphate and glycerone phosphate from D-glucose
Step 2 of 4: glucose-6-phosphate isomerase (EC 5.3.1.9). Genes: pgi (H924_04090, M1UK27)
  alpha-D-glucose 6-phosphate = beta-D-fructose 6-phosphate [RHEA:11816]
Step 3 of 4: 6-phosphofructokinase (EC 2.7.1.11). Genes: pfkA (H924_05790, M1UTQ9)
  beta-D-fructose 6-phosphate + ATP = beta-D-fructose 1,6-bisphosphate + ADP + H(+) [RHEA:16109]
Step 4 of 4: fructose-bisphosphate aldolase (EC 4.1.2.13). Genes: H924_11675 (M1V0F8)
  beta-D-fructose 1,6-bisphosphate = D-glyceraldehyde 3-phosphate + dihydroxyacetone phosphate [RHEA:14729]

Sub-pathway: D-glyceraldehyde 3-phosphate from glycerone phosphate
Step 1 of 1: triose-phosphate isomerase (EC 5.3.1.1). Genes: tpiA (H924_07500, M1UUI6)
  D-glyceraldehyde 3-phosphate = dihydroxyacetone phosphate [RHEA:18585]

Sub-pathway: pyruvate from D-glyceraldehyde 3-phosphate
Step 2 of 5: phosphoglycerate kinase (EC 2.7.2.3). Genes: pgk (H924_07505, M1UZ59)
  (2R)-3-phosphoglycerate + ATP = (2R)-3-phospho-glyceroyl phosphate + ADP [RHEA:14801]
Step 3 of 5: phosphoglycerate mutase (2,3-diphosphoglycerate-dependent) (EC 5.4.2.11); phosphoglycerate mutase (2,3-diphosphoglycerate-independent) (EC 5.4.2.12). Genes: gpmA (H924_01755, M1UD11)
  (2R)-2-phosphoglycerate = (2R)-3-phosphoglycerate [RHEA:15901]
Step 4 of 5: phosphopyruvate hydratase (EC 4.2.1.11). Genes: eno (H924_04580, M1UT77)
  (2R)-2-phosphoglycerate = phosphoenolpyruvate + H2O [RHEA:10164]
Step 5 of 5: pyruvate kinase (EC 2.7.1.40). Genes: H924_08780 (M1UM27)
  pyruvate + ATP = phosphoenolpyruvate + ADP + H(+) [RHEA:18157]

Not placed at a step:
Other members. Genes: H924_12285 (M1V0N2)
